A KEGG organism pathway
Organism: Parabacteroides faecis (Prokaryotes > Bacteria > Bacteroidota > Parabacteroides)
Derived from the reference map by orthology, which does not show that the pathway is active here.

## Reaction sequence 1
Step 1: 3-Phospho-D-glycerate => 3-Phosphonooxypyruvate. 3-Phospho-D-glycerate + NAD+ <=> 3-Phosphonooxypyruvate + NADH + H+ (R01513, EC 1.1.1.95). Catalysed by D-3-phosphoglycerate dehydrogenase / 2-oxoglutarate reductase: NXY11_12650.
Step 2: 3-Phosphonooxypyruvate => O-Phospho-L-serine. O-Phospho-L-serine + 2-Oxoglutarate <=> 3-Phosphonooxypyruvate + L-Glutamate (R04173, EC 2.6.1.52). Catalysed by phosphoserine aminotransferase: serC (NXY11_12655).
Step 3: O-Phospho-L-serine => L-Serine. O-Phospho-L-serine + H2O <=> L-Serine + Orthophosphate (R00582, EC 3.1.3.3). Catalysed by phosphoserine phosphatase: serB (NXY11_08710).

## Reaction sequence 2 (genes listed for only part of it)
Step 1: D-Ribulose 5-phosphate + Formaldehyde => D-arabino-Hex-3-ulose 6-phosphate. Reaction R05338. No gene is listed for this step.
Step 2: D-arabino-Hex-3-ulose 6-phosphate => D-Fructose 6-phosphate. Reaction R05339. No gene is listed for this step.
Step 3: D-Fructose 6-phosphate => D-Fructose 1,6-bisphosphate. ATP + D-Fructose 6-phosphate <=> ADP + D-Fructose 1,6-bisphosphate (R00756, EC 2.7.1.11). Catalysed by 6-phosphofructokinase 1: pfkA (NXY11_16570); ATP-dependent phosphofructokinase / diphosphate-dependent phosphofructokinase: NXY11_20300.
Step 4: D-Fructose 1,6-bisphosphate <=> D-Glyceraldehyde 3-phosphate. D-Fructose 1,6-bisphosphate <=> Glycerone phosphate + D-Glyceraldehyde 3-phosphate (R01068, EC 4.1.2.13). Catalysed by fructose-bisphosphate aldolase, class II: NXY11_14395; fructose-bisphosphate aldolase, class I: NXY11_13000.

## Further reactions
  Glycine => L-Serine. 5,10-Methylenetetrahydrofolate + Glycine + H2O <=> Tetrahydrofolate + L-Serine (R00945, EC 2.1.2.1). Catalysed by glycine hydroxymethyltransferase: NXY11_09210.
  2-Phospho-D-glycerate <=> Phosphoenolpyruvate. 2-Phospho-D-glycerate <=> Phosphoenolpyruvate + H2O (R00658, EC 4.2.1.11). Catalysed by enolase 1/2/3: eno (NXY11_24470), eno (NXY11_26180).
  Oxaloacetate => (S)-Malate. (S)-Malate + NAD+ <=> Oxaloacetate + NADH + H+ (R00342, EC 1.1.1.37). Catalysed by malate dehydrogenase: mdh (NXY11_00940), NXY11_08425.
  Acetate <=> Acetyl phosphate. ATP + Acetate <=> ADP + Acetyl phosphate (R00315, EC 2.7.2.1). Catalysed by acetate kinase: NXY11_23660.
  Acetyl phosphate <=> Acetyl-CoA. Acetyl-CoA + Orthophosphate <=> CoA + Acetyl phosphate (R00230, EC 2.3.1.8). Catalysed by phosphate acetyltransferase: pta (NXY11_23655).
  Acetate <=> Acetyl-CoA. ATP + Acetate + CoA <=> AMP + Diphosphate + Acetyl-CoA (R00235, EC 6.2.1.1). Catalysed by acetyl-CoA synthetase: NXY11_00160.
  (2R)-O-Phospho-3-sulfolactate => (2R)-3-Sulfolactate. (2R)-O-Phospho-3-sulfolactate + H2O <=> (2R)-3-Sulfolactate + Orthophosphate (R05789, EC 3.1.3.71). Catalysed by 2-phosphosulfolactate phosphatase: NXY11_13590.
  (2R)-3-Sulfolactate => 3-Sulfopyruvate. (2R)-3-Sulfolactate + NAD+ <=> 3-Sulfopyruvate + NADH + H+ (R07136, EC 1.1.1.37). Catalysed by malate dehydrogenase: mdh, NXY11_08425.
  D-Fructose 1,6-bisphosphate => D-Fructose 6-phosphate. D-Fructose 1,6-bisphosphate + H2O <=> D-Fructose 6-phosphate + Orthophosphate (R00762, EC 3.1.3.11). Catalysed by fructose-1,6-bisphosphatase III: NXY11_16965.
  L-Serine => 5,10-Methylenetetrahydromethanopterin. L-Serine + 5,6,7,8-Tetrahydromethanopterin <=> 5,10-Methylenetetrahydromethanopterin + Glycine + H2O (R09099, EC 2.1.2.1). Catalysed by glycine hydroxymethyltransferase: NXY11_09210.
  2-Phospho-D-glycerate <=> 3-Phospho-D-glycerate (R01518, EC 5.4.2.11, 5.4.2.12). Catalysed by 2,3-bisphosphoglycerate-dependent phosphoglycerate mutase: gpmA (NXY11_04055); 2,3-bisphosphoglycerate-independent phosphoglycerate mutase: gpmI (NXY11_24100); 2,3-bisphosphoglycerate-independent phosphoglycerate mutase: NXY11_03855.

This pathway is Methane metabolism - Parabacteroides faecis.
KEGG pathway pfai00680
Class: Metabolism > Energy metabolism

## Modules complete in this genome
  Serine biosynthesis, glycerate-3P => serine (M00020)
